EMBL GEMs Bacillus ginsengihumi J57: Central Metabolism
Organism: Bacillus ginsengihumi J57
5 reactions and 6 genes.
The model file names no subsystems; reactions are grouped by the subsystem or pathway that their identifiers have in BiGG, VMH, KEGG or MetaCyc, so a group may be only a fragment of its pathway.

1. Gamma-hydroxybutyrate dehydrogenase (NADPH), EC 1.1.1.-, 1.1.1.
   H+ + NADPH + Succinic semialdehyde <=> Gamma-hydroxybutyrate + NADP+  (cytosol)
   Genes: G4D61_RS16785 [WP_025726906_1]

2. Isobutyryl-CoA mutase, EC 5.4.99.13
   Butanoyl-CoA <=> Isobutyryl-CoA  (cytosol)

3. Inositol 2-dehydrogenase, EC 1.1.1.18
   Myo-Inositol + NAD+ => H+ + NADH + 2-Inosose  (cytosol)
   Genes: iolG [WP_025727298_1] or G4D61_RS03970 [WP_035348940_1]

4. 3-oxoacid CoA-transferase (Succinyl-CoA: acetoacetate), EC 2.8.3.5
   Acetoacetate + Succinyl-CoA => Acetoacetyl-CoA + Succinate  (cytosol)
   Genes: G4D61_RS16925 [WP_025727008_1] and G4D61_RS16930 [WP_035348184_1]

5. Pyruvate,phosphate dikinase., EC 2.7.9.1
   ATP + Phosphate + Pyruvate => AMP + H+ + Phosphoenolpyruvate + Diphosphate  (cytosol)
   Genes: ppdK [WP_025728645_1]